Organism: Davidia involucrata
Source: MapMan bin assignment (PLAZA 5.0)

Genes assigned to this bin (2):
- Dinv41735
- Dinv02585

MapMan bin: Nucleotide metabolism > deoxynucleotides > salvage pathway > multisubstrate deoxyribonucleoside kinase (TK2)
Identifier: 6.3.2.2
Parent bin: Nucleotide metabolism > deoxynucleotides > salvage pathway
